One subsystem of EMBL GEMs Rhodoferax saidenbachensis DSM 22694, a genome-scale metabolic model of Rhodoferax saidenbachensis DSM 22694: 21 reactions and 28 genes.
The model file names no subsystems; reactions are grouped by the subsystem or pathway that their identifiers have in BiGG, VMH, KEGG or MetaCyc, so a group may be only a fragment of its pathway.

1. 3-deoxy-D-arabino-heptulosonate 7-phosphate synthetase, EC 2.5.1.54
   D-Erythrose 4-phosphate + H2O + Phosphoenolpyruvate => 2-Dehydro-3-deoxy-D-arabino-heptonate 7-phosphate + Phosphate  (cytosol)
   Genes: WP_029705592.1 or WP_029709432.1

2. 3-dehydroquinate synthase, EC 4.2.3.4
   2-Dehydro-3-deoxy-D-arabino-heptonate 7-phosphate => 3-Dehydroquinate + Phosphate  (cytosol)
   Genes: WP_029707352.1

3. 3-dehydroquinate dehydratase, irreversible, EC 4.2.1.10
   3-Dehydroquinate => 3-Dehydroshikimate + H2O  (cytosol)
   Genes: WP_029705931.1 or WP_029706071.1

4. Shikimate dehydrogenase, EC 1.1.1.282
   3-Dehydroshikimate + H+ + NADPH <=> NADP+ + Shikimate  (cytosol)
   Genes: WP_029706066.1 or WP_076069664.1

5. Shikimate kinase, EC 2.7.1.71
   ATP + Shikimate => ADP + H+ + Shikimate 5-phosphate  (cytosol)
   Genes: WP_029707351.1

6. 3-phosphoshikimate 1-carboxyvinyltransferase, EC 2.5.1.19
   Phosphoenolpyruvate + Shikimate 5-phosphate <=> 5-O-(1-Carboxyvinyl)-3-phosphoshikimate + Phosphate  (cytosol)
   Genes: WP_029705977.1 or WP_029705979.1

7. Chorismate synthase, EC 4.2.3.5
   5-O-(1-Carboxyvinyl)-3-phosphoshikimate => Chorismate + Phosphate  (cytosol)
   Genes: WP_029705935.1

8. Anthranilate synthase, EC 4.1.3.27
   Chorismate + L-Glutamine => Anthranilate + L-Glutamate + H+ + Pyruvate  (cytosol)
   Genes: WP_029709246.1 and WP_029709247.1

9. Anthranilate phosphoribosyltransferase, EC 2.4.2.18
   Anthranilate + 5-Phospho-alpha-D-ribose 1-diphosphate => Diphosphate + N-(5-Phospho-D-ribosyl)anthranilate  (cytosol)
   Genes: WP_029709242.1 or WP_081708665.1

10. Phosphoribosylanthranilate isomerase (irreversible), EC 5.3.1.24
   N-(5-Phospho-D-ribosyl)anthranilate => 1-(2-Carboxyphenylamino)-1-deoxy-D-ribulose 5-phosphate  (cytosol)
   Genes: WP_029706847.1 or WP_051391943.1

11. Indole-3-glycerol-phosphate synthase, EC 4.1.1.48
   1-(2-Carboxyphenylamino)-1-deoxy-D-ribulose 5-phosphate + H+ => C'-(3-Indolyl)-glycerol 3-phosphate + CO2 + H2O  (cytosol)
   Genes: WP_029709241.1

12. Tryptophan synthase (indoleglycerol phosphate), EC 4.2.1.20
   C'-(3-Indolyl)-glycerol 3-phosphate + L-Serine => Glyceraldehyde 3-phosphate + H2O + L-Tryptophan  (cytosol)
   Genes: WP_029706849.1 and WP_051391779.1

13. Tryptophan synthase (indoleglycerol phosphate), EC 4.2.1.20
   C'-(3-Indolyl)-glycerol 3-phosphate => Glyceraldehyde 3-phosphate + Indole  (cytosol)
   Genes: WP_051391779.1

14. Tryptophan synthase (indole), EC 4.2.1.20
   Indole + L-Serine => H2O + L-Tryptophan  (cytosol)
   Genes: WP_029706849.1

15. Phenylalanine transaminase, EC 2.6.1.9
   2-Oxoglutarate + L-Phenylalanine <=> L-Glutamate + Phenylpyruvate  (cytosol)
   Genes: WP_029706030.1 or WP_029707597.1 or WP_029707865.1 or WP_029708971.1 or WP_029708994.1 or WP_029709308.1 or WP_029709558.1

16. Tyrosine transaminase, EC 2.6.1.1, 2.6.1.5, 2.6.1.57
   2-Oxoglutarate + L-Tyrosine <=> 3-(4-Hydroxyphenyl)pyruvate + L-Glutamate  (cytosol)
   Genes: WP_029706030.1 or WP_029707597.1 or WP_029708971.1 or WP_029708994.1 or WP_029709558.1

17. Indolepyruvate ferredoxin oxidoreductase (phenylpyvurate)
   CoA + Phenylpyruvate + Ferredoxin (oxidized form 4:2) <=> CO2 + H+ + Phenylacetyl-CoA + Ferredoxin (reduced form 4:2)  (cytosol)

18. Chorismate mutase, EC 5.4.99.5
   Chorismate => Prephenate  (cytosol)
   Genes: WP_029705976.1

19. Prephenate dehydrogenase, EC 1.3.1.12
   NAD+ + Prephenate => 3-(4-Hydroxyphenyl)pyruvate + CO2 + NADH  (cytosol)
   Genes: WP_029705977.1

20. Prephenate dehydratase, EC 4.2.1.91
   H+ + Prephenate => CO2 + H2O + Phenylpyruvate  (cytosol)
   Genes: WP_029705976.1

21. Quinate dehydrogenase, EC 1.1.1.282
   NAD+ + Quinate <=> 3-Dehydroquinate + 2 H+ + NADH  (cytosol)
   Genes: WP_029706066.1

Subsystem: Tyrosine, Tryptophan, and Phenylalanine Metabolism